Complex: Predicted complex CCL22-FN3KRP-KDM4A
Organism: Homo sapiens
Complex Portal accession: CPX-13865

Components:
- CCL22 (C-C motif chemokine 22, UniProt O00626)
- KDM4A (Lysine-specific demethylase 4A, UniProt O75164)
- FN3KRP (Ketosamine-3-kinase, UniProt Q9HA64)

hu.MAP: huMAP3_11572.1
Evidence: machine learning method evidence used in automatic assertion (ECO:0008004)